Phosphatidylinositol phosphate biosynthesis in Poecilia latipinna

Class: Phospholipid metabolism. Proteins placed by automatic annotation (unreviewed entries).

Member: phosphatidylinositol-4,5-bisphosphate 3-kinase (EC 2.7.1.153). Genes: ENSPLAG00000020276.1 (A0A3B3UTY6), ENSPLAG00000005712.1 (A0A3B3V7H2)
  a 1,2-diacyl-sn-glycero-3-phospho-(1D-myo-inositol-4,5-bisphosphate) + ATP = a 1,2-diacyl-sn-glycero-3-phospho-(1D-myo-inositol-3,4,5-trisphosphate) + ADP + H(+) [RHEA:21292]
Member: phosphatidylinositol-4,5-bisphosphate 3-kinase (EC 2.7.1.153); non-specific serine/threonine protein kinase (EC 2.7.11.1); phosphatidylinositol 3-kinase (EC 2.7.1.137); phosphatidylinositol-4-phosphate 3-kinase (EC 2.7.1.154). Genes: ENSPLAG00000012648.1 (A0A3B3U8Y0)
  a 1,2-diacyl-sn-glycero-3-phospho-(1D-myo-inositol-4,5-bisphosphate) + ATP = a 1,2-diacyl-sn-glycero-3-phospho-(1D-myo-inositol-3,4,5-trisphosphate) + ADP + H(+) [RHEA:21292]
  L-seryl-[protein] + ATP = O-phospho-L-seryl-[protein] + ADP + H(+) [RHEA:17989]
  a 1,2-diacyl-sn-glycero-3-phospho-(1D-myo-inositol) + ATP = a 1,2-diacyl-sn-glycero-3-phospho-(1D-myo-inositol-3-phosphate) + ADP + H(+) [RHEA:12709]
  a 1,2-diacyl-sn-glycero-3-phospho-(1D-myo-inositol 4-phosphate) + ATP = a 1,2-diacyl-sn-glycero-3-phospho-(1D-myo-inositol-3,4-bisphosphate) + ADP + H(+) [RHEA:18373]
Member: phosphatidylinositol-4,5-bisphosphate 3-kinase (EC 2.7.1.153); non-specific serine/threonine protein kinase (EC 2.7.11.1); phosphatidylinositol 3-kinase (EC 2.7.1.137). Genes: ENSPLAG00000022638.1 (A0A3B3W0V0)
  a 1,2-diacyl-sn-glycero-3-phospho-(1D-myo-inositol-4,5-bisphosphate) + ATP = a 1,2-diacyl-sn-glycero-3-phospho-(1D-myo-inositol-3,4,5-trisphosphate) + ADP + H(+) [RHEA:21292]
  L-seryl-[protein] + ATP = O-phospho-L-seryl-[protein] + ADP + H(+) [RHEA:17989]
  a 1,2-diacyl-sn-glycero-3-phospho-(1D-myo-inositol) + ATP = a 1,2-diacyl-sn-glycero-3-phospho-(1D-myo-inositol-3-phosphate) + ADP + H(+) [RHEA:12709]
  1-octadecanoyl-2-(5Z,8Z,11Z,14Z)-eicosatetraenoyl-sn-glycero-3-phospho-1D-myo-inositol 4,5-bisphosphate + ATP = 1-octadecanoyl-2-(5Z,8Z,11Z,14Z-eicosatetraenoyl)-sn-glycero-3-phospho-(1D-myo-inositol 3,4,5-triphosphate) + ADP + H(+) [RHEA:43396]
  1,2-dioctanoyl-sn-glycero-3-phospho-(1D-myo-inositol-4,5-bisphosphate) + ATP = 1,2-dioctanoyl-sn-glycero-3-phospho-(1D-myo-inositol-3,4,5-trisphosphate) + ADP + H(+) [RHEA:55632]
Member: phosphatidylinositol-4,5-bisphosphate 3-kinase (EC 2.7.1.153); non-specific serine/threonine protein kinase (EC 2.7.11.1). Genes: ENSPLAG00000018882.1 (A0A3B3UQK2)
  a 1,2-diacyl-sn-glycero-3-phospho-(1D-myo-inositol-4,5-bisphosphate) + ATP = a 1,2-diacyl-sn-glycero-3-phospho-(1D-myo-inositol-3,4,5-trisphosphate) + ADP + H(+) [RHEA:21292]
  L-seryl-[protein] + ATP = O-phospho-L-seryl-[protein] + ADP + H(+) [RHEA:17989]
  1-octadecanoyl-2-(5Z,8Z,11Z,14Z)-eicosatetraenoyl-sn-glycero-3-phospho-1D-myo-inositol 4,5-bisphosphate + ATP = 1-octadecanoyl-2-(5Z,8Z,11Z,14Z-eicosatetraenoyl)-sn-glycero-3-phospho-(1D-myo-inositol 3,4,5-triphosphate) + ADP + H(+) [RHEA:43396]
Member: phosphatidylinositol-4,5-bisphosphate 3-kinase (EC 2.7.1.153); non-specific serine/threonine protein kinase (EC 2.7.11.1); phosphatidylinositol 3-kinase (EC 2.7.1.137). Genes: ENSPLAG00000003708.1 (A0A3B3TQ81)
  a 1,2-diacyl-sn-glycero-3-phospho-(1D-myo-inositol-4,5-bisphosphate) + ATP = a 1,2-diacyl-sn-glycero-3-phospho-(1D-myo-inositol-3,4,5-trisphosphate) + ADP + H(+) [RHEA:21292]
  L-seryl-[protein] + ATP = O-phospho-L-seryl-[protein] + ADP + H(+) [RHEA:17989]
  1-octadecanoyl-2-(5Z,8Z,11Z,14Z)-eicosatetraenoyl-sn-glycero-3-phospho-1D-myo-inositol 4,5-bisphosphate + ATP = 1-octadecanoyl-2-(5Z,8Z,11Z,14Z-eicosatetraenoyl)-sn-glycero-3-phospho-(1D-myo-inositol 3,4,5-triphosphate) + ADP + H(+) [RHEA:43396]
  a 1,2-diacyl-sn-glycero-3-phospho-(1D-myo-inositol) + ATP = a 1,2-diacyl-sn-glycero-3-phospho-(1D-myo-inositol-3-phosphate) + ADP + H(+) [RHEA:12709]
  1,2-dioctanoyl-sn-glycero-3-phospho-(1D-myo-inositol-4,5-bisphosphate) + ATP = 1,2-dioctanoyl-sn-glycero-3-phospho-(1D-myo-inositol-3,4,5-trisphosphate) + ADP + H(+) [RHEA:55632]
Member: phosphatidylinositol-4,5-bisphosphate 3-kinase (EC 2.7.1.153). Genes: ENSPLAG00000020276.1 (A0A3B3UU00)
  a 1,2-diacyl-sn-glycero-3-phospho-(1D-myo-inositol-4,5-bisphosphate) + ATP = a 1,2-diacyl-sn-glycero-3-phospho-(1D-myo-inositol-3,4,5-trisphosphate) + ADP + H(+) [RHEA:21292]
  1-octadecanoyl-2-(5Z,8Z,11Z,14Z)-eicosatetraenoyl-sn-glycero-3-phospho-1D-myo-inositol 4,5-bisphosphate + ATP = 1-octadecanoyl-2-(5Z,8Z,11Z,14Z-eicosatetraenoyl)-sn-glycero-3-phospho-(1D-myo-inositol 3,4,5-triphosphate) + ADP + H(+) [RHEA:43396]
